A KEGG organism pathway
Organism: Castellaniella defragrans (Prokaryotes > Bacteria > Betaproteobacteria > Castellaniella)
Derived from the reference map by orthology, which does not show that the pathway is active here.

## Interactions and regulation (reference wiring, genes placed by orthology)
  Key: -> activation, -| inhibition, => induced expression, =| repressed expression, --- binding, -+- dissociation, ..> indirect effect, -/- lost interaction, ... state change.
  BN940_02186 [MMAB] -> Cob(II)alamin (binding/association)

## Genes
  BN940_02186: Cob(I)alamin adenosyltransferase PduO [K00798; EC 2.5.1.17]
  BN940_03551: 5-methyltetrahydrofolate--homocysteine methyltransferase [K00548; EC 2.1.1.13]

Name of this pathway: Cobalamin transport and metabolism - Castellaniella defragrans
KEGG pathway cdn04980
Class: Organismal Systems > Digestive system
